Pathway: Amino sugar and nucleotide sugar metabolism - Ralstonia wenshanensis
KEGG pathway rwe00520
Organism: Ralstonia wenshanensis (Prokaryotes > Bacteria > Betaproteobacteria > Ralstonia)
Derived from the reference map by orthology, which does not show that the pathway is active here.
Only part of this genome's gene assignments is listed here.
Class: Metabolism > Glycan biosynthesis and metabolism

[UDP-MurNAc biosynthesis, Fru-6P => UDP-MurNAc (module M00995, complete in this genome)]
(1) D-Fructose 6-phosphate => D-Glucosamine 6-phosphate. L-Glutamine + D-Fructose 6-phosphate <=> L-Glutamate + D-Glucosamine 6-phosphate (R00768, EC 2.6.1.16). Catalysed by glutamine---fructose-6-phosphate transaminase (isomerizing): glmS (KOL96_08290).
(2) D-Glucosamine 6-phosphate <=> alpha-D-Glucosamine 1-phosphate. alpha-D-Glucosamine 1-phosphate <=> D-Glucosamine 6-phosphate (R02060, EC 5.4.2.10). Catalysed by phosphoglucosamine mutase: glmM (KOL96_16520).
(3) alpha-D-Glucosamine 1-phosphate => N-Acetyl-alpha-D-glucosamine 1-phosphate. Acetyl-CoA + alpha-D-Glucosamine 1-phosphate <=> CoA + N-Acetyl-alpha-D-glucosamine 1-phosphate (R05332, EC 2.3.1.157). Catalysed by bifunctional UDP-N-acetylglucosamine pyrophosphorylase / glucosamine-1-phosphate N-acetyltransferase: glmU (KOL96_08285).
(4) N-Acetyl-alpha-D-glucosamine 1-phosphate => UDP-N-acetyl-alpha-D-glucosamine. UTP + N-Acetyl-alpha-D-glucosamine 1-phosphate <=> Diphosphate + UDP-N-acetyl-alpha-D-glucosamine (R00416, EC 2.7.7.23). Catalysed by bifunctional UDP-N-acetylglucosamine pyrophosphorylase / glucosamine-1-phosphate N-acetyltransferase: glmU.
(5) UDP-N-acetyl-alpha-D-glucosamine => UDP-N-acetyl-3-(1-carboxyvinyl)-D-glucosamine. Phosphoenolpyruvate + UDP-N-acetyl-alpha-D-glucosamine <=> UDP-N-acetyl-3-(1-carboxyvinyl)-D-glucosamine + Orthophosphate (R00660, EC 2.5.1.7). Catalysed by UDP-N-acetylglucosamine 1-carboxyvinyltransferase: murA (KOL96_21610).
(6) UDP-N-acetyl-3-(1-carboxyvinyl)-D-glucosamine => UDP-N-acetylmuramate. UDP-N-acetylmuramate + NAD+ <=> UDP-N-acetyl-3-(1-carboxyvinyl)-D-glucosamine + NADH + H+ (R03191, EC 1.3.1.98). Catalysed by UDP-N-acetylmuramate dehydrogenase: murB (KOL96_19855). Alternatively: UDP-N-acetylmuramate + NADP+ <=> UDP-N-acetyl-3-(1-carboxyvinyl)-D-glucosamine + NADPH + H+ (R03192, EC 1.3.1.98). Catalysed by UDP-N-acetylmuramate dehydrogenase: murB.

[UDP-MurNAc biosynthesis, anhMurNAc => UDP-MurNAc (module M00996, complete in this genome)]
(1) 1,6-Anhydro-N-acetyl-beta-muramate => N-Acetylmuramic acid 6-phosphate. ATP + 1,6-Anhydro-N-acetyl-beta-muramate + H2O <=> ADP + N-Acetylmuramic acid 6-phosphate (R12755, EC 2.7.1.170). Catalysed by anhydro-N-acetylmuramic acid kinase: KOL96_09935.
(2) N-Acetylmuramic acid 6-phosphate => N-Acetylmuramate. N-Acetylmuramic acid 6-phosphate + H2O <=> N-Acetylmuramate + Orthophosphate (R11785, EC 3.1.3.105). Catalysed by N-acetyl-D-muramate 6-phosphate phosphatase: KOL96_11880.
(3) N-Acetylmuramate => N-Acetylmuramic acid alpha-1-phosphate. N-Acetylmuramate + ATP <=> N-Acetylmuramic acid alpha-1-phosphate + ADP (R11024, EC 2.7.1.221). Catalysed by N-acetylmuramate 1-kinase: KOL96_10030.
(4) N-Acetylmuramic acid alpha-1-phosphate => UDP-N-acetylmuramate. N-Acetylmuramic acid alpha-1-phosphate + UTP <=> UDP-N-acetylmuramate + Diphosphate (R11025, EC 2.7.7.99). Catalysed by N-acetyl-alpha-D-muramate 1-phosphate uridylyltransferase: KOL96_10015.

[UDP-Glc biosynthesis, Glc => UDP-Glc (module M00549, complete in this genome)]
(1) alpha-D-Glucose => alpha-D-Glucose 6-phosphate. ATP + alpha-D-Glucose <=> ADP + alpha-D-Glucose 6-phosphate (R01786, EC 2.7.1.2). Catalysed by glucokinase: KOL96_05345.
(2) alpha-D-Glucose 6-phosphate <=> D-Glucose 1-phosphate. D-Glucose 1-phosphate <=> alpha-D-Glucose 6-phosphate (R00959, EC 5.4.2.2). Catalysed by phosphomannomutase / phosphoglucomutase: KOL96_11240.
(3) D-Glucose 1-phosphate <=> UDP-glucose. UTP + D-Glucose 1-phosphate <=> Diphosphate + UDP-glucose (R00289, EC 2.7.7.9). Catalysed by UTP--glucose-1-phosphate uridylyltransferase: galU (KOL96_04630), galU (KOL96_18440).

[UDP-Xyl/L-Ara biosynthesis, UDP-Glc => UDP-Xyl => UDP-L-Ala (module M00997, partly present)]
(1) UDP-glucose => UDP-glucuronate. UDP-glucose + H2O + 2 NAD+ <=> UDP-glucuronate + 2 NADH + 2 H+ (R00286, EC 1.1.1.22). Catalysed by UDPglucose 6-dehydrogenase: KOL96_11960.
(2) UDP-glucuronate => UDP-D-xylose. UDP-glucuronate <=> UDP-D-xylose + CO2 (R01384, EC 4.1.1.35). Catalysed by UDP-glucuronate decarboxylase: KOL96_05225.
(3) UDP-D-xylose <=> UDP-L-arabinose. Reaction R01473.

[Further reactions]
* D-Mannose 6-phosphate <=> D-Mannose 1-phosphate (R01818, EC 5.4.2.8). Catalysed by phosphomannomutase / phosphoglucomutase: KOL96_11240.
* UDP-glucose <=> UDP-alpha-D-galactose (R00291, EC 5.1.3.2). Catalysed by UDP-glucose 4-epimerase: galE (KOL96_01460).
* UDP-N-acetyl-alpha-D-glucosamine <=> UDP-N-acetyl-D-mannosamine (R00420, EC 5.1.3.14). Catalysed by UDP-N-acetylglucosamine 2-epimerase (non-hydrolysing): wecB (KOL96_06350).
* N-Acetyl-D-glucosamine => N-Acetyl-alpha-D-glucosamine 1-phosphate. N-Acetyl-D-glucosamine + ATP <=> N-Acetyl-alpha-D-glucosamine 1-phosphate + ADP (R08968, EC 2.7.1.162, 2.7.1.-). Catalysed by N-acetylmuramate 1-kinase: KOL96_10030.
* Chitobiose => N-Acetyl-D-glucosamine. Chitobiose + H2O <=> 2 N-Acetyl-D-glucosamine (R00022, EC 3.2.1.52). Catalysed by beta-N-acetylhexosaminidase: nagZ (KOL96_12700).
* alpha-D-Glucose 6-phosphate <=> beta-D-Fructose 6-phosphate (R02740, EC 5.3.1.9). Catalysed by glucose-6-phosphate isomerase: pgi (KOL96_15540).
* alpha-D-Glucose 6-phosphate <=> D-Fructose 6-phosphate (R13199, EC 5.3.1.9). Catalysed by glucose-6-phosphate isomerase: pgi.
* D-Glucose 1-phosphate <=> CDP-glucose. CTP + D-Glucose 1-phosphate <=> Diphosphate + CDP-glucose (R00956, EC 2.7.7.33). Catalysed by glucose-1-phosphate cytidylyltransferase: rfbF (KOL96_06060).
* D-Glucose 1-phosphate => dTDP-glucose. dTTP + D-Glucose 1-phosphate <=> Diphosphate + dTDP-glucose (R02328, EC 2.7.7.24). Catalysed by glucose-1-phosphate thymidylyltransferase: rfbA (KOL96_11230).
* D-Mannose => D-Mannose 6-phosphate. Protein N(pi)-phospho-L-histidine + D-Mannose <=> Protein histidine + D-Mannose 6-phosphate (R02630, EC 2.7.1.191). Catalysed by mannose PTS system EIIA component: KOL96_09175.
* D-Fructose => D-Fructose 6-phosphate. ATP + D-Fructose <=> ADP + D-Fructose 6-phosphate (R00760, EC 2.7.1.4). Catalysed by fructokinase: KOL96_02320.

[Modules complete in this genome]
* UDP-Glc biosynthesis, Glc => UDP-Glc (M00549)
* UDP-GlcNAc biosynthesis, prokaryotes, Fru-6P => UDP-GlcNAc (M00909)
* UDP-MurNAc biosynthesis, Fru-6P => UDP-MurNAc (M00995)
* UDP-MurNAc biosynthesis, anhMurNAc => UDP-MurNAc (M00996)
